One subsystem of Mariniplasma_anaerobium (FreilichLab/Supplementary_methanogenesis), a genome-scale metabolic model of Mariniplasma anaerobium: 8 reactions and 5 genes.
The model file names no subsystems; reactions are grouped by the subsystem or pathway that their identifiers have in BiGG, VMH, KEGG or MetaCyc, so a group may be only a fragment of its pathway.

1. Glycerate NAD plus oxidoreductase, EC 1.1.1.60
   NAD + Glycerate <=> Tartronate semialdehyde + NADH + H+  (cytosol_0)
   Genes: fig_6666666_941704_peg_509

2. Glycerate NADP plus oxidoreductase, EC 1.1.1.60
   Glycerate + NADP <=> Tartronate semialdehyde + H+ + NADPH  (cytosol_0)
   Genes: fig_6666666_941704_peg_509

3. glyoxylate carboxy lyase dimerizing tartronate semialdehyde forming, EC 4.1.1.47
   Tartronate semialdehyde + CO2 => 2 Glyoxalate + H+  (cytosol_0)

4. 2-Phosphoglycolate phosphohydrolase, EC 3.1.3.18
   H2O + 2-Phosphoglycolate => Glycolate + Phosphate + H+  (cytosol_0)
   Genes: fig_6666666_941704_peg_814

5. Glycolate oxygen 2 oxidoreductase, EC 1.1.3.15
   Glycolate + O2 => Glyoxalate + H2O2  (cytosol_0)
   Genes: fig_6666666_941704_peg_1727

6. glycine synthase, EC 1.4.4.2, 1.8.1.4, 2.1.2.10
   NH3 + 5-10-Methylenetetrahydrofolate + NADH + CO2 => Tetrahydrofolate + Glycine + NAD  (cytosol_0)

7. glycolaldehyde:NAD+ oxidoreductase, EC 1.2.1.21
   H2O + Glycolaldehyde + NAD => Glycolate + NADH + 2 H+  (cytosol_0)

8. R tartrate hydro lyase oxaloacetate forming, EC 4.2.1.32
   Tartrate => H2O + Oxaloacetate  (cytosol_0)
   Genes: fig_6666666_941704_peg_162 or fig_6666666_941704_peg_161

Genes: fig_6666666_941704_peg_509, fig_6666666_941704_peg_1727, fig_6666666_941704_peg_814, fig_6666666_941704_peg_162, fig_6666666_941704_peg_161

Subsystem: Glyoxylate and dicarboxylate metabolism